One subsystem of AGORA2 Clostridium tertium Gcol A43 Gcol A43 1, a genome-scale metabolic model of Clostridium tertium Gcol A43 Gcol A43 1, version 2.01: 13 reactions and 17 genes.

1. aspartate kinase, irreversible
   L-aspartate + ATP -> 4-Phospho-L-aspartate + ADP  (cytosol)
   Genes: DR029_RS05465 or DR029_RS02540

2. aspartate-semialdehyde dehydrogenase, EC 1.2.1.11
   L-Aspartate 4-semialdehyde + NADP+ + phosphate <-> 4-Phospho-L-aspartate + H+ + NADPH  (cytosol)
   Genes: DR029_RS01360

3. homoserine dehydrogenase (NADH), EC 1.1.1.3
   L-homoserine + NAD+ <-> L-Aspartate 4-semialdehyde + H+ + NADH  (cytosol)
   Genes: DR029_RS15850 or DR029_RS14490

4. homoserine dehydrogenase (NADPH), EC 1.1.1.3
   L-homoserine + NADP+ <-> L-Aspartate 4-semialdehyde + H+ + NADPH  (cytosol)
   Genes: DR029_RS15850 or DR029_RS14490

5. homoserine kinase, EC 2.7.1.39
   ATP + L-homoserine -> ADP + H+ + O-phosphonato-L-homoserine(2-)  (cytosol)
   Genes: DR029_RS11055

6. Threonine Synthase, EC 4.2.3.1
   H2O + O-phosphonato-L-homoserine(2-) -> phosphate + L-threonine  (cytosol)
   Genes: DR029_RS11050

7. Threonine aldolase
   L-threonine -> Acetaldehyde + Glycine  (cytosol)
   Genes: DR029_RS02705

8. L-Threonine Deaminase, EC 4.3.1.19
   L-threonine -> 2-Oxobutanoate + Ammonium  (cytosol)
   Genes: DR029_RS00740

9. 3-Phospho-D-glycerateNAD+ 2-oxidoreductase, EC 1.1.1.95
   3-Phospho-D-glycerate + NAD+ <-> 3-phosphonatooxypyruvate(3-) + H+ + NADH  (cytosol)
   Genes: DR029_RS04070 or DR029_RS11390

10. Phosphoserine Phosphatase (L-Serine), EC 3.1.3.3
   H2O + O-Phospho-L-serine -> phosphate + L-serine  (cytosol)
   Genes: DR029_RS00750 or DR029_RS10770

11. glycine hydroxymethyltransferase
   L-serine + 5,6,7,8-Tetrahydrofolate -> Glycine + H2O + 5,10-Methylenetetrahydrofolate  (cytosol)
   Genes: DR029_RS01690

12. serine-pyruvate aminotransferase, EC 2.6.1.51
   Pyruvate + L-serine <-> L-alanine + 3-hydroxypyruvate  (cytosol)
   Genes: DR029_RS11395 and unknown gene

13. sarcosine oxidase, EC 1.5.3.1
   H2O + O2 + Sarcosine -> formaldehyde + Glycine + Hydrogen peroxide  (cytosol)
   Genes: (DR029_RS04445 or DR029_RS15095) and unknown gene

Genes: DR029_RS01360, DR029_RS05465, DR029_RS02540, DR029_RS01690, DR029_RS15850, DR029_RS14490, DR029_RS11055, DR029_RS04070, DR029_RS11390, DR029_RS00750, DR029_RS10770, DR029_RS04445, DR029_RS15095, DR029_RS11395, DR029_RS02705, DR029_RS00740, DR029_RS11050

Subsystem: Glycine, serine, alanine, and threonine metabolism